Organism: Solanum melongena
Source: EggplantCyc enzyme list, placed on PMN pathways by enzyme name (computationally predicted pathway/genome database)

Steps:
1. 2 ATP + L-glutamine + hydrogen carbonate + H2O => L-glutamate + carbamoyl phosphate + 2 ADP + phosphate + 2 H+ (EC 6.3.5.5)
   enzyme: carbamoyl phosphate synthetase, encoded by SME2.5_00411.1_G00012.1, SME2.5_00019.1_G00025.1, SME2.5_00036.1_G00006.1
2. L-aspartate + carbamoyl phosphate => H+ + N-carbamoyl-L-aspartate + phosphate (EC 2.1.3.2)
   enzyme: aspartate carbamoyltransferase, encoded by SME2.5_01224.1_G00005.1
3. H+ + N-carbamoyl-L-aspartate => (S)-dihydroorotate + H2O (EC 3.5.2.3)
   enzyme: dihydroorotase, encoded by SME2.5_01789.1_G00004.1
4. an electron-transfer quinone + (S)-dihydroorotate [in] => an electron-transfer quinol + orotate [in] (EC 1.3.5.2; location: inner membrane (sensu Gram-negative Bacteria))
   enzyme: dihydroorotate dehydrogenase, encoded by SME2.5_16488.1_G00001.1, SME2.5_03875.1_G00006.1, SME2.5_05511.1_G00003.1, SME2.5_06552.1_G00002.1
5. 5-phospho-α-D-ribose 1-diphosphate + orotate => orotidine 5'-phosphate + diphosphate (EC 2.4.2.10)
   enzyme: orotate phosphoribosyltransferase, encoded by SME2.5_13120.1_G00001.1, SME2.5_23989.1_G00001.1, SME2.5_09582.1_G00001.1, SME2.5_00028.1_G00008.1
6. orotidine 5'-phosphate + H+ => UMP + CO2 (EC 4.1.1.23)
   enzyme: orotidine-5'-phosphate decarboxylase, encoded by SME2.5_13120.1_G00001.1, SME2.5_23989.1_G00001.1, SME2.5_09582.1_G00001.1, SME2.5_00028.1_G00008.1
7. ATP + UMP => ADP + UDP (EC 2.7.4.22, 2.7.4.14)
   enzyme: UMP kinase, encoded by SME2.5_00162.1_G00003.1, SME2.5_00446.1_G00010.1, SME2.5_00822.1_G00002.1, SME2.5_07288.1_G00002.1, SME2.5_07670.1_G00002.1
8. ATP + UDP => ADP + UTP (EC 2.7.4.6)
   no enzyme is linked to this step in the database
9. ATP + UTP + L-glutamine + H2O => 2 H+ + ADP + phosphate + CTP + L-glutamate (EC 6.3.4.2)
   enzyme: CTP synthetase, encoded by SME2.5_01980.1_G00004.1, SME2.5_09092.1_G00002.1, SME2.5_01570.1_G00006.1, SME2.5_00027.1_G00020.1
10. UDP + a reduced thioredoxin => dUDP + an oxidized thioredoxin + H2O (EC 1.17.4.1)
   enzyme: ribonucleoside-diphosphate reductase, encoded by SME2.5_02389.1_G00010.1, SME2.5_03214.1_G00010.1, SME2.5_04131.1_G00003.1, SME2.5_00422.1_G00019.1
11. ATP + dUDP => ADP + dUTP (EC 2.7.4.6)
   no enzyme is linked to this step in the database
12. dUTP + H2O => H+ + dUMP + diphosphate (EC 3.6.1.23, 3.6.1.9)
   enzyme: dUTP diphosphatase, encoded by SME2.5_01872.1_G00001.1, SME2.5_00079.1_G00013.1, SME2.5_14973.1_G00002.1, SME2.5_02230.1_G00011.1, SME2.5_16278.1_G00001.1, SME2.5_16638.1_G00001.1, SME2.5_02849.1_G00003.1, SME2.5_03113.1_G00006.1, SME2.5_03435.1_G00002.1, SME2.5_04254.1_G00003.1, SME2.5_04582.1_G00003.1, SME2.5_00489.1_G00007.1, SME2.5_06227.1_G00004.1, SME2.5_06728.1_G00005.1, SME2.5_00935.1_G00006.1
13. a 5,10-methylenetetrahydrofolate + dUMP => dTMP + a 7,8-dihydrofolate (EC 2.1.1.45)
   enzyme: thymidylate synthase, encoded by SME2.5_00925.1_G00002.1
14. ATP + dTMP => ADP + dTDP (EC 2.7.4.12, 2.7.4.13, 2.7.4.9)
   enzyme: dTMP kinase, encoded by SME2.5_16820.1_G00003.1, SME2.5_00283.1_G00011.1, SME2.5_04329.1_G00001.1
15. ATP + dTDP => ADP + dTTP (EC 2.7.4.6)
   no enzyme is linked to this step in the database
16. H2O + CTP => H+ + phosphate + CDP (EC 3.6.1.15)
   no enzyme is linked to this step in the database
17. CDP + a reduced thioredoxin => dCDP + an oxidized thioredoxin + H2O (EC 1.17.4.1)
   enzyme: ribonucleoside-diphosphate reductase, encoded by SME2.5_02389.1_G00010.1, SME2.5_03214.1_G00010.1, SME2.5_04131.1_G00003.1, SME2.5_00422.1_G00019.1
18. ATP + dCDP => ADP + dCTP (EC 2.7.4.6)
   no enzyme is linked to this step in the database

Genes (45): SME2.5_00411.1_G00012.1, SME2.5_00019.1_G00025.1, SME2.5_00036.1_G00006.1, SME2.5_01224.1_G00005.1, SME2.5_01789.1_G00004.1, SME2.5_16488.1_G00001.1, SME2.5_03875.1_G00006.1, SME2.5_05511.1_G00003.1, SME2.5_06552.1_G00002.1, SME2.5_13120.1_G00001.1, SME2.5_23989.1_G00001.1, SME2.5_09582.1_G00001.1, SME2.5_00028.1_G00008.1, SME2.5_00162.1_G00003.1, SME2.5_00446.1_G00010.1, SME2.5_00822.1_G00002.1, SME2.5_07288.1_G00002.1, SME2.5_07670.1_G00002.1, SME2.5_01980.1_G00004.1, SME2.5_09092.1_G00002.1, SME2.5_01570.1_G00006.1, SME2.5_00027.1_G00020.1, SME2.5_02389.1_G00010.1, SME2.5_03214.1_G00010.1, SME2.5_04131.1_G00003.1, SME2.5_00422.1_G00019.1, SME2.5_01872.1_G00001.1, SME2.5_00079.1_G00013.1, SME2.5_14973.1_G00002.1, SME2.5_02230.1_G00011.1, SME2.5_16278.1_G00001.1, SME2.5_16638.1_G00001.1, SME2.5_02849.1_G00003.1, SME2.5_03113.1_G00006.1, SME2.5_03435.1_G00002.1, SME2.5_04254.1_G00003.1, SME2.5_04582.1_G00003.1, SME2.5_00489.1_G00007.1, SME2.5_06227.1_G00004.1, SME2.5_06728.1_G00005.1, SME2.5_00935.1_G00006.1, SME2.5_00925.1_G00002.1, SME2.5_16820.1_G00003.1, SME2.5_00283.1_G00011.1, SME2.5_04329.1_G00001.1

This is the pathway superpathway of pyrimidine deoxyribonucleotides de novo biosynthesis

Identifier: PWY-7211
Pathway class: Pyrimidine Deoxyribonucleotide De Novo Biosynthesis
Sub-pathways: UTP and CTP de novo biosynthesis; UMP biosynthesis I; superpathway of pyrimidine ribonucleotides de novo biosynthesis; pyrimidine deoxyribonucleotides de novo biosynthesis I
Linked pathways: L-glutamine -> L-glutamine biosynthesis I; L-aspartate -> L-aspartate biosynthesis

Summary (from the reference record of this pathway):
General Background Pyrimidine and purine nucleoside triphosphates are the activated precursors of DNA and RNA. The pyrimidine deoxyribonucleoside triphosphate dCTP and dTTP are incorporated into DNA while the ribonucleoside triphosphates CTP and UTP are incorporated into RNA. In addition, their diphosphates form activated derivatives of other molecules, such as UDP-α-D-glucose, CMP-3-deoxy-β-D-manno-octulosonate and dTDP-α-D-fucopyranose, for use in biosynthesis of polysaccharides, glycoproteins and phospholipids [PMID 9576794, 12369616, 16024685, 16669783]. In addition to de novo biosynthesis, salvage pathways reutilize exogenous free bases and nucleosides and some of the resulting pyrimidine nucleotides can enter the de novo biosynthesis pathways (see pyrimidine ribonucleosides salvage I, pyrimidine nucleobases salvage I and pyrimidine deoxyribonucleosides salvage). The de novo biosynthetic pathways consume relatively large amounts of high energy phosphate and reducing power, and thus organisms prefer to use salvage pathways when possible. However, the de novo biosynthetic pathways are necessary when exogenous precursors are limiting. In order to conserve resources, the de novo pathways are regulated both by allosteric enzymes and at the gene expression level. These essential, evolutionarily conserved biosynthetic and salvage pathways are found in both prokaryotes and eukaryotes. The pyrimidine nucleotide de novo biosynthetic pathway derives in part from the central metabolic precursors oxaloacetate and D-ribose 5-phosphate. L-aspartate, a precursor of pyrimidine ribonucleotides, is derived from oxaloacetate, which is generated in the TCA cycle. About This Pathway This superpathway illustrates the universal do novo biosynthetic route for producing pyrimidine ribonucleotides (CDP and UDP), and the most common route in which these ribonucleotides are converted to the deoxyribonucleotides, including the DNA-specific thymine deoxyribonucleoside triphosphate dTTP. This pathway is universal, and is found in archaea, bacteria, fungi, plants and animals. Deoxyribonucleotides are synthesized by reduction of ribonucleotides at the C2' position, which in this pathway is catalyzed by the rate-limiting enzyme EC 1.17.4.1, ribonucleoside-diphosphate reductase. Since this enzyme, which plays a central role in DNA replication and repair, can only perform the reduction of nucleoside-diphosphates, the conversion of the product of de novo biosynthesis, UMP, to a deoxyuridine form requires phosphorylation to UDP followed by reduction to dUDP. Likewise, reduction of the first cytidine-nucleotide that is formed de novo, CTP, to a deoxycytidine form requires dephosphorylation to CDP followed by reduction to dCDP. Formation of the DNA-specific end product dTTP requires reductive methylation of dUMP to dTMP by 5,10-methylenetetrahydropteroyl mono-L-glutamate catalyzed by thymidylate synthase (EC 2.1.1.45). The enzyme only accepts the mono-phosphorylated form dUMP. Thus, the first deoxyuridine nucleotide that is formed, dUDP, needs to be converted to the monophosphate form. This is done in two steps - phosphorylation to dUTP, followed by the removal of a diphosphate group, resulting in dUMP. Once dTMP is formed, two phosphorylations follow to form dTTP. The first step is catalyzed by the highly specific thymidylate kinase, while the second step is catalyzed by the broad substrate range enzyme nucleoside diphosphate kinase. In organisms that contain the enzyme dCTP deaminase (EC 3.5.4.13"), a second route forms dUMP from dCDP. dCDP is phosphorylated to dCTP, followed by deamination to dUTP and hydrolysis to dUMP (see pyrimidine deoxyribonucleotides de novo biosynthesis II).
